Aminoacyl-tRNA biosynthesis - Vibrio tapetis subsp. tapetis
KEGG pathway vta00970
Organism: Vibrio tapetis subsp. tapetis (Prokaryotes > Bacteria > other Gammaproteobacteria > Vibrio)
Derived from the reference map by orthology, which does not show that the pathway is active here.
Class: Genetic Information Processing > Translation

[Reactions]
  L-Tyrosine => L-Tyrosyl-tRNA(Tyr). ATP + L-Tyrosine + tRNA(Tyr) <=> AMP + Diphosphate + L-Tyrosyl-tRNA(Tyr) (R02918, EC 6.1.1.1). Catalysed by tyrosyl-tRNA synthetase: tyrS (A1601).
  L-Alanine => L-Alanyl-tRNA. ATP + L-Alanine + tRNA(Ala) <=> AMP + Diphosphate + L-Alanyl-tRNA (R03038, EC 6.1.1.7). Catalysed by alanyl-tRNA synthetase: A2475, alaS (A0104).
  L-Arginine => L-Arginyl-tRNA(Arg). ATP + L-Arginine + tRNA(Arg) <=> AMP + Diphosphate + L-Arginyl-tRNA(Arg) (R03646, EC 6.1.1.19). Catalysed by arginyl-tRNA synthetase: argS (A1252).
  L-Asparagine => L-Asparaginyl-tRNA(Asn). ATP + L-Asparagine + tRNA(Asn) <=> AMP + Diphosphate + L-Asparaginyl-tRNA(Asn) (R03648, EC 6.1.1.22). Catalysed by asparaginyl-tRNA synthetase: asnS (A0849).
  L-Cysteine => L-Cysteinyl-tRNA(Cys). ATP + L-Cysteine + tRNA(Cys) <=> AMP + Diphosphate + L-Cysteinyl-tRNA(Cys) (R03650, EC 6.1.1.16). Catalysed by cysteinyl-tRNA synthetase: cysS (A1028).
  L-Glutamine => Glutaminyl-tRNA. ATP + L-Glutamine + tRNA(Gln) <=> AMP + Diphosphate + Glutaminyl-tRNA (R03652, EC 6.1.1.18). Catalysed by glutaminyl-tRNA synthetase: glnS (A1285).
  Glycine => Glycyl-tRNA(Gly). ATP + Glycine + tRNA(Gly) <=> AMP + Diphosphate + Glycyl-tRNA(Gly) (R03654, EC 6.1.1.14). Catalysed by glycyl-tRNA synthetase alpha chain: glyQ (A3253); glycyl-tRNA synthetase beta chain: glyS (A3254).
  L-Histidine => L-Histidyl-tRNA(His). ATP + L-Histidine + tRNA(His) <=> AMP + Diphosphate + L-Histidyl-tRNA(His) (R03655, EC 6.1.1.21). Catalysed by histidyl-tRNA synthetase: hisS (A2479).
  L-Isoleucine => L-Isoleucyl-tRNA(Ile). ATP + L-Isoleucine + tRNA(Ile) <=> AMP + Diphosphate + L-Isoleucyl-tRNA(Ile) (R03656, EC 6.1.1.5). Catalysed by isoleucyl-tRNA synthetase: ileS (A2560).
  L-Leucine => L-Leucyl-tRNA. ATP + L-Leucine + tRNA(Leu) <=> AMP + Diphosphate + L-Leucyl-tRNA (R03657, EC 6.1.1.4). Catalysed by leucyl-tRNA synthetase: leuS (A1430).
  L-Lysine => L-Lysyl-tRNA. ATP + L-Lysine + tRNA(Lys) <=> AMP + Diphosphate + L-Lysyl-tRNA (R03658, EC 6.1.1.6). Catalysed by lysyl-tRNA synthetase, class II: lysS (A2598).
  L-Methionine => L-Methionyl-tRNA. ATP + L-Methionine + tRNA(Met) <=> AMP + Diphosphate + L-Methionyl-tRNA (R03659, EC 6.1.1.10). Catalysed by methionyl-tRNA synthetase: metG (A1155).
  L-Methionyl-tRNA + 10-Formyltetrahydrofolate <=> Tetrahydrofolate + N-Formylmethionyl-tRNA (R03940, EC 2.1.2.9). Catalysed by methionyl-tRNA formyltransferase: fmt (A3307).
  L-Phenylalanine => L-Phenylalanyl-tRNA(Phe). ATP + L-Phenylalanine + tRNA(Phe) <=> AMP + Diphosphate + L-Phenylalanyl-tRNA(Phe) (R03660, EC 6.1.1.20). Catalysed by phenylalanyl-tRNA synthetase alpha chain: pheS (A0714); phenylalanyl-tRNA synthetase beta chain: pheT (A0713).
  L-Proline => L-Prolyl-tRNA(Pro). ATP + L-Proline + tRNA(Pro) <=> AMP + Diphosphate + L-Prolyl-tRNA(Pro) (R03661, EC 6.1.1.15). Catalysed by prolyl-tRNA synthetase: proS (A1467).
  L-Serine => L-Seryl-tRNA(Ser). ATP + L-Serine + tRNA(Ser) <=> AMP + Diphosphate + L-Seryl-tRNA(Ser) (R03662, EC 6.1.1.11). Catalysed by seryl-tRNA synthetase: serS (A1089).
  L-Threonine => L-Threonyl-tRNA(Thr). ATP + L-Threonine + tRNA(Thr) <=> AMP + Diphosphate + L-Threonyl-tRNA(Thr) (R03663, EC 6.1.1.3). Catalysed by threonyl-tRNA synthetase: thrS (A0463).
  L-Tryptophan => L-Tryptophanyl-tRNA(Trp). ATP + L-Tryptophan + tRNA(Trp) <=> AMP + Diphosphate + L-Tryptophanyl-tRNA(Trp) (R03664, EC 6.1.1.2). Catalysed by tryptophanyl-tRNA synthetase: trpS (A2958).
  L-Valine => L-Valyl-tRNA(Val). ATP + L-Valine + tRNA(Val) <=> AMP + Diphosphate + L-Valyl-tRNA(Val) (R03665, EC 6.1.1.9). Catalysed by valyl-tRNA synthetase: valS (A0001).
  L-Aspartate => L-Aspartyl-tRNA(Asp). tRNA(Asp) + L-Aspartate + ATP <=> L-Aspartyl-tRNA(Asp) + Diphosphate + AMP (R05577, EC 6.1.1.12). Catalysed by aspartyl-tRNA synthetase: aspS (A1021).
  L-Glutamate => L-Glutamyl-tRNA(Glu). tRNA(Glu) + L-Glutamate + ATP <=> L-Glutamyl-tRNA(Glu) + Diphosphate + AMP (R05578, EC 6.1.1.17). Catalysed by glutamyl-tRNA synthetase: gltX (A1394).
  L-Serine => L-Seryl-tRNA(Sec). ATP + L-Serine + tRNA(Sec) <=> AMP + Diphosphate + L-Seryl-tRNA(Sec) (R08218, EC 6.1.1.11). Catalysed by seryl-tRNA synthetase: serS.

[Other genes on the map]
  ATRNA3: tRNA-Ala [K14218]
  ATRNA41: tRNA-Ala [K14218]
  ATRNA55: tRNA-Ala [K14218]
  ATRNA58: tRNA-Arg [K14219]
  ATRNA45: tRNA-Arg [K14219]
  ATRNA19: tRNA-Arg [K14219]
  ATRNA10: tRNA-Arg [K14219]
  ATRNA11: tRNA-Arg [K14219]
  ATRNA6: tRNA-Arg [K14219]
  ATRNA8: tRNA-Arg [K14219]
  ATRNA9: tRNA-Arg [K14219]
  ATRNA18: tRNA-Asn [K14220]
  ATRNA66: tRNA-Asn [K14220]
  ATRNA69: tRNA-Asn [K14220]
  ATRNA71: tRNA-Asn [K14220]
  ATRNA56: tRNA-Asp [K14221]
  ATRNA38: tRNA-Asp [K14221]
  ATRNA4: tRNA-Asp [K14221]
  ATRNA43: tRNA-Asp [K14221]
  ATRNA53: tRNA-Asp [K14221]
  BTRNA4: tRNA-Cys [K14222]
  ATRNA12: tRNA-Cys [K14222]
  BTRNA7: tRNA-Cys [K14222]
  ATRNA23: tRNA-Gln [K14223]
  ATRNA28: tRNA-Gln [K14223]
  ATRNA31: tRNA-Glu [K14224]
  ATRNA39: tRNA-Glu [K14224]
  BTRNA5: tRNA-Gly [K14225]
  ATRNA13: tRNA-Gly [K14225]
  ATRNA15: tRNA-Gly [K14225]
  ATRNA50: tRNA-Gly [K14225]
  ATRNA52: tRNA-Gly [K14225]
  BTRNA2: tRNA-Gly [K14225]
  ATRNA46: tRNA-His [K14226]
  ATRNA48: tRNA-His [K14226]
  ATRNA2: tRNA-Ile [K14227]
  ATRNA54: tRNA-Ile [K14227]
  ATRNA14: tRNA-Leu [K14228]
  ATRNA59: tRNA-Leu [K14228]
  ATRNA22: tRNA-Leu [K14228]
  ATRNA25: tRNA-Leu [K14228]
  ATRNA27: tRNA-Leu [K14228]
  ATRNA29: tRNA-Leu [K14228]
  BTRNA3: tRNA-Leu [K14228]
  BTRNA6: tRNA-Leu [K14228]
  ATRNA1: tRNA-Leu [K14228]
  ATRNA32: tRNA-Lys [K14229]
  ATRNA40: tRNA-Lys [K14229]
  ATRNA21: tRNA-Met [K14230]
  ATRNA24: tRNA-Met [K14230]
  ATRNA26: tRNA-Met [K14230]
  ATRNA51: tRNA-Met [K14230]
  ATRNA60: tRNA-Met [K14230]
  ATRNA62: tRNA-Met [K14230]
  ATRNA63: tRNA-Phe [K14231]
  ATRNA65: tRNA-Phe [K14231]
  ATRNA67: tRNA-Phe [K14231]
  ATRNA20: tRNA-Pro [K14232]
  ATRNA47: tRNA-Pro [K14232]
  ATRNA49: tRNA-Pro [K14232]
  ATRNA5: tRNA-Ser [K14233]
  ATRNA7: tRNA-Ser [K14233]
  ATRNA30: tRNA-Ser [K14233]
  ATRNA34: tRNA-Ser [K14233]
  BTRNA1: tRNA-Ser [K14233]
  ATRNA61: tRNA-Ser [K14233]
  ATRNA37: tRNA-Thr [K14234]
  ATRNA64: tRNA-Thr [K14234]
  ATRNA68: tRNA-Thr [K14234]
  ATRNA70: tRNA-Thr [K14234]
  ATRNA44: tRNA-Trp [K14235]
  ATRNA57: tRNA-Trp [K14235]
  ATRNA17: tRNA-Tyr [K14236]
  ATRNA33: tRNA-Val [K14237]
  ATRNA16: tRNA-Val [K14237]
  ATRNA42: tRNA-Val [K14237]
